A/V-type ATP synthase in Methanohalophilus mahii DSM 5219

Genome GCF_000025865.1 (Euryarchaeota); 8 of 8 orthologous groups present.

- NtpA, Archaeal/vacuolar-type H+-ATPase catalytic subunit A/Vma1 (COG1155; EC 7.1.2.2): MMAH_RS07170 (WP_048902166.1, 578 aa)
- NtpB, Archaeal/vacuolar-type H+-ATPase subunit B/Vma2 (COG1156; EC 7.1.2.2): MMAH_RS07165 (WP_013037883.1, 460 aa)
- NtpI, Archaeal/vacuolar-type H+-ATPase subunit I/STV1 (COG1269; EC 7.1.2.2): MMAH_RS07195 (WP_245526207.1, 687 aa)
- NtpE, Archaeal/vacuolar-type H+-ATPase subunit E/Vma4 (COG1390; EC 7.1.2.2): MMAH_RS07185 (WP_013037887.1, 183 aa)
- NtpD, Archaeal/vacuolar-type H+-ATPase subunit D/Vma8 (COG1394; EC 7.1.2.2): MMAH_RS07160 (WP_013037882.1, 205 aa)
- NtpF, Archaeal/vacuolar-type H+-ATPase subunit F/Vma7 (COG1436; EC 7.1.2.2): MMAH_RS07175 (WP_013037885.1, 100 aa)
- NtpC, Archaeal/vacuolar-type H+-ATPase subunit C/Vma6 (COG1527; EC 7.1.2.2): MMAH_RS07180 (WP_013037886.1, 357 aa)
- NtpH, Archaeal/vacuolar-type H+-ATPase subunit H (COG2811; EC 7.1.2.2): MMAH_RS07200 (WP_013037890.1, 108 aa)
